Organism: Chloroflexus islandicus. Proteins placed by automatic annotation (unreviewed entries).

Sub-pathway: L-tryptophan from chorismate
Step 1 of 5: anthranilate synthase (EC 4.1.3.27). Genes: trpE (A6A03_01145, A0A178MGW5)
  chorismate + L-glutamine = anthranilate + pyruvate + L-glutamate + H(+) [RHEA:21732]
Step 2 of 5: anthranilate phosphoribosyltransferase (EC 2.4.2.18). Genes: trpD (A6A03_12675, A0A178ME95)
  N-(5-phospho-beta-D-ribosyl)anthranilate + diphosphate = 5-phospho-alpha-D-ribose 1-diphosphate + anthranilate [RHEA:11768]
Step 3 of 5: phosphoribosylanthranilate isomerase (EC 5.3.1.24). Genes: trpF (A6A03_18195, A0A178M4F2)
  N-(5-phospho-beta-D-ribosyl)anthranilate = 1-(2-carboxyphenylamino)-1-deoxy-D-ribulose 5-phosphate [RHEA:21540]
Step 4 of 5: indole-3-glycerol-phosphate synthase (EC 4.1.1.48). Genes: trpC (A6A03_01920, A0A178MD12)
  1-(2-carboxyphenylamino)-1-deoxy-D-ribulose 5-phosphate + H(+) = (1S,2R)-1-C-(indol-3-yl)glycerol 3-phosphate + CO2 + H2O [RHEA:23476]
Step 5 of 5: tryptophan synthase (EC 4.2.1.20). Genes: trpB (A6A03_19745, A0A178LUD4), trpB (A6A03_01160, A0A178MF38), trpA (A6A03_06825, A0A178MLR4)
  (1S,2R)-1-C-(indol-3-yl)glycerol 3-phosphate + L-serine = D-glyceraldehyde 3-phosphate + L-tryptophan + H2O [RHEA:10532]

Pathway: L-tryptophan biosynthesis (amino-acid biosynthesis) in Chloroflexus islandicus.
